Nucleotide metabolism > pyrimidines
Chenopodium quinoa, MapMan bin assignment (PLAZA 5.0)

Identifier: 6.2
Parent bin: Nucleotide metabolism
Child terms with annotated genes: Nucleotide metabolism > pyrimidines > de novo biosynthesis (20); Nucleotide metabolism > pyrimidines > salvage pathway (5); Nucleotide metabolism > pyrimidines > phosphotransfers (9); Nucleotide metabolism > pyrimidines > catabolism (18)

Nucleotide metabolism > pyrimidines > de novo biosynthesis (20):
- AUR62010627
- AUR62011840
- AUR62015837
- AUR62024621
- AUR62026849
- AUR62030167
- AUR62032341
- LOC110682221 (uridine 5'-monophosphate synthase-like)
- LOC110685368 (carbamoyl-phosphate synthase large chain, chloroplastic-like)
- LOC110702481 (carbamoyl-phosphate synthase small chain, chloroplastic-like)
- LOC110705267 (dihydroorotate dehydrogenase (quinone), mitochondrial-like)
- LOC110713923 (carbamoyl-phosphate synthase large chain, chloroplastic-like)
- LOC110716288 (uridine 5'-monophosphate synthase-like)
- LOC110717364 (uridine 5'-monophosphate synthase-like)
- LOC110720919 (aspartate carbamoyltransferase 1, chloroplastic-like)
- LOC110727490 (CTP synthase-like)
- LOC110733081 (CTP synthase-like)
- LOC110734206 (dihydroorotase, mitochondrial-like)
- LOC110734268 (dihydroorotase, mitochondrial-like)
- LOC110738156 (dihydroorotase, mitochondrial-like)

Nucleotide metabolism > pyrimidines > salvage pathway (5):
- LOC110738994 (uridine kinase-like protein 1, chloroplastic)
- AUR62018230
- LOC110685382 (uracil phosphoribosyltransferase-like)
- AUR62017160
- LOC110714100 (uracil phosphoribosyltransferase-like)

Nucleotide metabolism > pyrimidines > phosphotransfers (9):
- AUR62009364
- AUR62016179
- AUR62019173
- AUR62022382
- AUR62023045
- AUR62034314
- LOC110692966 (probable UMP-CMP kinase 2)
- LOC110714267 (UMP-CMP kinase 3-like)
- LOC110725348 (UMP-CMP kinase 3-like)

Nucleotide metabolism > pyrimidines > catabolism (18):
AUR62011353, AUR62016709, AUR62034160, AUR62036359, AUR62039839, AUR62041617, LOC110698132, LOC110700985, LOC110706070, LOC110712924, LOC110716832, LOC110724563, LOC110730754, LOC110733828, LOC110736274, LOC110736310, LOC110737986, LOC110740078
